A KEGG organism pathway
Organism: Halorussus gelatinilyticus (Prokaryotes > Archaea > Methanobacteriota > Halorussus)
The steps and any description are KEGG's general ones. This genome's genes are matched to them by orthology.

Reactions
* Benzoyl phosphate => Benzoate. Benzoyl phosphate + H2O <=> Benzoate + Orthophosphate (R01421, EC 3.6.1.7). Catalysed by acylphosphatase: M0R88_00165.
* 4-Hydroxyphenylglyoxylate => 4-Hydroxybenzaldehyde. 4-Hydroxyphenylglyoxylate <=> 4-Hydroxybenzaldehyde + CO2 (R02672, EC 4.1.1.7). Catalysed by benzoylformate decarboxylase: M0R88_14465.
* alpha-Oxo-benzeneacetic acid => Benzaldehyde. alpha-Oxo-benzeneacetic acid <=> Benzaldehyde + CO2 (R01764, EC 4.1.1.7). Catalysed by benzoylformate decarboxylase: M0R88_14465.

Name of this pathway: Aminobenzoate degradation - Halorussus gelatinilyticus
KEGG pathway haxz00627
Class: Metabolism > Xenobiotics biodegradation and metabolism
